Organism: Caenispirillum salinarum AK4. Proteins placed by automatic annotation (unreviewed entries).

Sub-pathway: thiamine phosphate from 4-amino-2-methyl-5-diphosphomethylpyrimidine and 4-methyl-5-(2-phosphoethyl)-thiazole
Step 1 of 1: thiamine phosphate synthase (EC 2.5.1.3). Genes: thiE (C882_2791, K9GP58)
  2-[(2R,5Z)-2-carboxy-4-methylthiazol-5(2H)-ylidene]ethyl phosphate + 4-amino-2-methyl-5-(diphosphooxymethyl)pyrimidine + 2 H(+) = thiamine phosphate + CO2 + diphosphate [RHEA:47844]
  4-methyl-5-(2-phosphooxyethyl)-thiazole + 4-amino-2-methyl-5-(diphosphooxymethyl)pyrimidine + H(+) = thiamine phosphate + diphosphate [RHEA:22328]
  2-(2-carboxy-4-methylthiazol-5-yl)ethyl phosphate + 4-amino-2-methyl-5-(diphosphooxymethyl)pyrimidine + 2 H(+) = thiamine phosphate + CO2 + diphosphate [RHEA:47848]

Sub-pathway: thiamine diphosphate from thiamine phosphate
Step 1 of 1: thiamine-phosphate kinase (EC 2.7.4.16). Genes: thiL (C882_3963, K9H062)
  thiamine phosphate + ATP = thiamine diphosphate + ADP [RHEA:15913]

Not placed at a step:
Member: phosphomethylpyrimidine synthase (EC 4.1.99.17). Genes: thiC (C882_2198, K9GPT8)
  5-amino-1-(5-phospho-beta-D-ribosyl)imidazole + S-adenosyl-L-methionine = 4-amino-2-methyl-5-(phosphooxymethyl)pyrimidine + CO + 5'-deoxyadenosine + formate + L-methionine + 3 H(+) [RHEA:24840]
Member: thiazole synthase (EC 2.8.1.10). Genes: thiG (C882_3144, K9H1G6)
  [ThiS sulfur-carrier protein]-C-terminal-Gly-aminoethanethioate + 2-iminoacetate + 1-deoxy-D-xylulose 5-phosphate = [ThiS sulfur-carrier protein]-C-terminal Gly-Gly + 2-[(2R,5Z)-2-carboxy-4-methylthiazol-5(2H)-ylidene]ethyl phosphate + 2 H2O + H(+) [RHEA:26297]
Member: aminopyrimidine aminohydrolase (EC 3.5.99.2). Genes: C882_2664 (K9H2W3)
  4-amino-5-aminomethyl-2-methylpyrimidine + H2O = 4-amino-5-hydroxymethyl-2-methylpyrimidine + NH4(+) [RHEA:31799]
  thiamine + H2O = 5-(2-hydroxyethyl)-4-methylthiazole + 4-amino-5-hydroxymethyl-2-methylpyrimidine + H(+) [RHEA:17509]
Other members. Genes: C882_3740 (K9H1C7)

Pathway: thiamine diphosphate biosynthesis (cofactor biosynthesis) in Caenispirillum salinarum AK4.
